Organism: Colletotrichum sublineola. Proteins placed by automatic annotation (unreviewed entries).

Sub-pathway: CO(2) and NH(3) from urea (urease route)
Step 1 of 1: urease (EC 3.5.1.5). Genes: CSUB01_02896 (A0A066X5W0)
  urea + 2 H2O + H(+) = hydrogencarbonate + 2 NH4(+) [RHEA:20557]

Pathway: urea degradation (nitrogen metabolism) in Colletotrichum sublineola.
